Myo-inositol degradation into acetyl-CoA in Siminovitchia fortis

Class: Polyol metabolism. Proteins placed by automatic annotation (unreviewed entries).

Sub-pathway: acetyl-CoA from myo-inositol
Step 7 of 7: methylmalonate-semialdehyde dehydrogenase (CoA acylating) (EC 1.2.1.27). Genes: mmsA (D4N35_012545, A0A443IPH6)
  2-methyl-3-oxopropanoate + NAD(+) + CoA + H2O = propanoyl-CoA + hydrogencarbonate + NADH + H(+) [RHEA:20804]
  3-oxopropanoate + NAD(+) + CoA + H2O = hydrogencarbonate + acetyl-CoA + NADH + H(+) [RHEA:76615]
